Pathway: alpha-Linolenic acid metabolism - Serratia rhizosphaerae
KEGG pathway srhz00592
Organism: Serratia rhizosphaerae (Prokaryotes > Bacteria > Enterobacteria > Serratia)
Projected from a reference pathway through KEGG orthologs, so not all of it need apply to this organism.
Class: Metabolism > Lipid metabolism

Reactions
- 3-Oxo-OPC8-CoA => OPC6-CoA. OPC6-CoA + Acetyl-CoA <=> CoA + 3-Oxo-OPC8-CoA (R07891, EC 2.3.1.16). Catalysed by acetyl-CoA acyltransferase: fadA (FO014_08720), fadI (FO014_17515).
- 3-Oxo-OPC6-CoA => OPC4-CoA. OPC4-CoA + Acetyl-CoA <=> CoA + 3-Oxo-OPC6-CoA (R07895, EC 2.3.1.16). Catalysed by acetyl-CoA acyltransferase: fadA, fadI.
- 3-Oxo-OPC4-CoA => (+)-7-Isojasmonic acid CoA. (+)-7-Isojasmonic acid CoA + Acetyl-CoA <=> CoA + 3-Oxo-OPC4-CoA (R07899, EC 2.3.1.16). Catalysed by acetyl-CoA acyltransferase: fadA, fadI.
- Phosphatidylcholine => (9Z,12Z,15Z)-Octadecatrienoic acid. Phosphatidylcholine + H2O <=> 1-Acyl-sn-glycero-3-phosphocholine + (9Z,12Z,15Z)-Octadecatrienoic acid (R07859, EC 3.1.1.4). Catalysed by phospholipase A1/A2: pldA (FO014_09115).
- Phosphatidylcholine => (9Z,12Z,15Z)-Octadecatrienoic acid. Phosphatidylcholine + H2O <=> 2-Acyl-sn-glycero-3-phosphocholine + (9Z,12Z,15Z)-Octadecatrienoic acid (R07860, EC 3.1.1.32). Catalysed by phospholipase A1/A2: pldA.
